Glycerophospholipid metabolism in Neisseria brasiliensis

Class: Membrane lipid metabolism. Proteins placed by automatic annotation (unreviewed entries).

Member: glycerol-3-phosphate dehydrogenase [NAD(P)(+)] (EC 1.1.1.94); glycerol-3-phosphate dehydrogenase (NAD(+)) (EC 1.1.1.8). Genes: gpsA (GJU80_04330, A0A7X2GXF8)
  sn-glycerol 3-phosphate + NAD(+) = dihydroxyacetone phosphate + NADH + H(+) [RHEA:11092]
  sn-glycerol 3-phosphate + NADP(+) = dihydroxyacetone phosphate + NADPH + H(+) [RHEA:11096]
